LPERR01G26240 targets
Leersia perrieri, PlantRegMap

Method: promoter scan with the factor's binding motif, no further support

Genes with the motif in their promoter (350):
LPERR07G15770 LPERR12G13320 LPERR12G09770 LPERR05G17570 LPERR03G22980 LPERR05G06040 LPERR03G22680 LPERR07G07800 LPERR12G17030 LPERR11G11670 LPERR04G20350 LPERR07G21450 LPERR09G06150 LPERR02G13590 LPERR03G09220 LPERR06G10330 LPERR03G05100 LPERR07G18810 LPERR11G07530 LPERR01G34740 LPERR10G00750 LPERR08G01980 LPERR12G06080 LPERR11G05730 LPERR08G11400
LPERR11G09820 LPERR11G11780 LPERR10G08980 LPERR12G14880 LPERR04G03350 LPERR05G23140 EPlLPEG00000000413 LPERR01G02820 LPERR07G17130 LPERR05G11460 LPERR05G22100 LPERR04G22150 LPERR09G12520 LPERR03G20810 LPERR04G09860 LPERR06G20050 LPERR11G20560 LPERR03G18410 LPERR03G14690 LPERR03G21790 LPERR03G10010 LPERR01G24260 LPERR09G01270 LPERR09G04580 LPERR08G12870
LPERR01G07460 LPERR03G35320 LPERR01G24030 LPERR12G16390 LPERR03G22940 LPERR10G07060 LPERR05G17220 LPERR06G19690 EPlLPEG00000000029 LPERR05G00290 LPERR01G13990 LPERR02G02810 LPERR04G19880 LPERR02G05110 LPERR08G03940 LPERR06G02040 LPERR02G10300 LPERR07G05680 LPERR10G15210 EPlLPEG00000000227 LPERR08G13610 LPERR05G09140 LPERR06G02490 LPERR08G14840 LPERR03G08180
LPERR12G16210 LPERR06G06040 LPERR02G19500 LPERR06G16940 LPERR11G17370 LPERR01G01120 LPERR04G18250 LPERR12G01040 LPERR08G04930 EPlLPEG00000001430 LPERR04G14370 LPERR01G22370 LPERR10G01440 LPERR01G12520 LPERR01G38820 LPERR03G09000 LPERR09G06820 LPERR02G25580 LPERR03G23420 LPERR01G06580 LPERR02G18880 LPERR05G13640 LPERR01G11470 LPERR06G06080 LPERR07G23210
LPERR03G28340 LPERR05G22370 LPERR09G03430 LPERR02G00560 LPERR07G03390 LPERR04G20360 LPERR02G20150 LPERR12G11030 LPERR01G36190 LPERR03G01360 LPERR03G24850 EPlLPEG00000000665 LPERR10G00860 LPERR12G00410 LPERR12G08970 LPERR05G16240 LPERR01G39210 LPERR05G13010 LPERR09G07110 LPERR06G22320 LPERR02G13900 LPERR01G02790 EPlLPEG00000000044 LPERR07G18900 LPERR04G13590
LPERR04G03360 LPERR05G01190 LPERR09G08210 LPERR08G00510 LPERR05G21230 LPERR04G20890 LPERR10G12010 LPERR12G15190 LPERR04G22200 LPERR07G04640 LPERR06G17490 LPERR07G06040 LPERR07G15440 LPERR12G14730 LPERR08G10950 LPERR08G12220 LPERR04G10810 LPERR02G26770 LPERR10G12210 LPERR02G25060 LPERR02G04700 LPERR12G05340 LPERR01G33540 LPERR05G06880 LPERR03G31060
LPERR05G23120 LPERR10G09770 LPERR05G23930 LPERR06G11160 EPlLPEG00000001181 LPERR02G04020 LPERR03G00050 LPERR07G06720 LPERR06G03600 LPERR01G06120 LPERR04G09230 LPERR06G16760 LPERR02G17010 LPERR04G15830 LPERR12G10710 LPERR05G19950 LPERR12G12120 LPERR06G07300 LPERR07G18370 LPERR03G33910 LPERR05G08150 LPERR10G03800 LPERR01G33580 LPERR03G27030 LPERR08G20690
EPlLPEG00000001141 LPERR07G19110 LPERR06G18740 LPERR02G24940 LPERR10G06830 LPERR02G02990 LPERR01G05150 LPERR09G14410 LPERR07G11930 LPERR06G15050 LPERR10G15730 LPERR06G00020 LPERR02G24510 EPlLPEG00000000140 LPERR03G03170 LPERR08G14030 LPERR09G11940 LPERR06G09910 LPERR11G18400 LPERR11G13780 LPERR07G04390 LPERR04G17150 LPERR08G05350 LPERR11G19570 LPERR02G31460
LPERR05G00060 LPERR09G05600 LPERR01G11150 LPERR01G11770 LPERR08G02940 LPERR02G05780 LPERR11G05630 LPERR01G02420 LPERR03G21810 LPERR02G26580 LPERR05G16230 LPERR11G13220 LPERR09G02860 LPERR08G07240 LPERR04G15490 LPERR05G13110 LPERR02G09520 LPERR04G07400 LPERR04G11960 EPlLPEG00000001599 LPERR06G15060 LPERR02G02730 LPERR01G05500 LPERR12G16560 LPERR05G08800
LPERR05G18840 LPERR05G09150 LPERR01G15740 LPERR10G08940 LPERR06G10670 LPERR05G02720 LPERR04G06570 LPERR06G19670 LPERR09G02240 LPERR06G22440 LPERR02G14580 LPERR03G16390 LPERR02G00540 EPlLPEG00000000193 LPERR02G06620 LPERR03G08800 LPERR08G11210 LPERR06G11680 LPERR06G08130 LPERR08G15410 LPERR06G08180 LPERR09G02540 LPERR06G17610 LPERR03G05760 LPERR01G11940
LPERR12G15710 LPERR11G08080 LPERR05G17490 LPERR05G01180 LPERR10G04470 EPlLPEG00000001780 LPERR03G27290 EPlLPEG00000001154 LPERR03G02610 LPERR05G06310 EPlLPEG00000001145 LPERR07G04760 LPERR04G07360 EPlLPEG00000001404 LPERR07G04290 LPERR10G08070 LPERR12G00300 LPERR03G28400 LPERR03G19480 LPERR01G22740 LPERR11G09050 LPERR02G13050 EPlLPEG00000001183 LPERR06G14390 LPERR09G05530
LPERR07G04000 LPERR04G04150 EPlLPEG00000000780 LPERR06G23080 LPERR01G11460 LPERR01G17540 LPERR09G05550 LPERR09G05970 EPlLPEG00000001406 LPERR07G13660 EPlLPEG00000001162 LPERR04G07640 LPERR12G06600 LPERR08G12360 LPERR01G28300 LPERR08G11750 LPERR10G04430 LPERR05G20340 LPERR10G04910 LPERR02G06160 LPERR06G10480 LPERR07G08120 LPERR12G11000 LPERR09G04520 LPERR01G04850
LPERR03G05770 LPERR02G26310 LPERR02G17620 EPlLPEG00000001142 LPERR11G08430 LPERR07G22520 LPERR01G21220 LPERR05G11300 LPERR01G02740 LPERR06G00040 LPERR06G01500 LPERR01G25870 LPERR01G19350 LPERR09G08530 LPERR09G16250 LPERR06G23780 LPERR01G25960 LPERR04G14360 LPERR07G20190 LPERR01G24010 LPERR09G01310 LPERR12G12260 LPERR03G30980 LPERR04G04160 LPERR01G10820
LPERR05G00480 LPERR03G18250 LPERR05G22750 LPERR01G22780 LPERR09G07200 LPERR02G09040 LPERR10G14060 LPERR02G18950 LPERR03G24260 LPERR04G20400 EPlLPEG00000001173 LPERR09G11800 LPERR02G23920 EPlLPEG00000001541 LPERR03G05960 LPERR10G06840 LPERR06G23630 LPERR07G15200 LPERR10G08510 LPERR06G14670 LPERR10G01510 LPERR09G02290 LPERR01G16570 LPERR03G26290 LPERR01G19090
